Nucleotide Salvage Pathway in Pedobacter psychrophilus CCM 8644
Subsystem of EMBL GEMs Pedobacter psychrophilus CCM 8644, a genome-scale metabolic model of Pedobacter psychrophilus CCM 8644. It holds 100 reactions and 43 genes.
The model file names no subsystems; reactions are grouped by the subsystem or pathway that their identifiers have in BiGG, VMH, KEGG or MetaCyc, so a group may be only a fragment of its pathway.

1. Adenylate kinase (ADK1), EC 2.7.4.3
   AMP + ATP ⇌ 2 ADP  (cytosol)
   Genes: WP_068823401.1

2. Adentylate kinase (GTP) (ADK3), EC 2.7.4.4
   AMP + GTP ⇌ ADP + GDP  (cytosol)
   Genes: WP_068822789.1 or WP_068823401.1

3. Adenylate cyclase (ADNCYC), EC 4.6.1.1
   ATP → CAMP + Diphosphate  (cytosol)

4. 3',5'-cyclic-nucleotide phosphodiesterase (PDE1), EC 3.1.4.53
   CAMP + H2O → AMP + H+  (cytosol)
   Genes: WP_068823809.1

5. AMP nucleosidase (AMPN), EC 3.2.2.4
   AMP + H2O → Adenine + Alpha-D-Ribose 5-phosphate  (cytosol)
   Genes: WP_068822080.1

6. Adenine phosphoribosyltransferase (ADPT), EC 2.4.2.8
   Adenine + 5-Phospho-alpha-D-ribose 1-diphosphate → AMP + Diphosphate  (cytosol)
   Genes: WP_068820626.1

7. Purine-nucleoside phosphorylase (Adenosine) (PUNP1), EC 2.4.2.1
   Adenosine + Phosphate ⇌ Adenine + Alpha-D-Ribose 1-phosphate  (cytosol)
   Genes: WP_068823654.1

8. Purine-nucleoside phosphorylase (Deoxyadenosine) (PUNP2), EC 2.4.2.1
   Deoxyadenosine + Phosphate ⇌ 2-Deoxy-D-ribose 1-phosphate + Adenine  (cytosol)
   Genes: WP_068823654.1

9. Deoxyuridine phosphorylase (DURIPP), EC 2.4.2.4
   Deoxyuridine + Phosphate ⇌ 2-Deoxy-D-ribose 1-phosphate + Uracil  (cytosol)
   Genes: WP_068823654.1

10. Purine-nucleoside phosphorylase (Deoxyguanosine) (PUNP4), EC 2.4.2.4
   Deoxyguanosine + Phosphate ⇌ 2-Deoxy-D-ribose 1-phosphate + Guanine  (cytosol)
   Genes: WP_068823654.1

11. Purine-nucleoside phosphorylase (Deoxyinosine) (PUNP6), EC 2.4.2.4
   Deoxyinosine + Phosphate ⇌ 2-Deoxy-D-ribose 1-phosphate + Hypoxanthine  (cytosol)
   Genes: WP_068823654.1

12. Hypoxanthine dehydrogenase (HXAND), EC 1.17.1.4
   H2O + Hypoxanthine + NAD+ → H+ + NADH + Xanthine  (cytosol)
   Genes: WP_068823711.1

13. Purine-nucleoside phosphorylase (Xanthosine) (PUNP7), EC 2.4.2.1
   Phosphate + Xanthosine ⇌ Alpha-D-Ribose 1-phosphate + Xanthine  (cytosol)
   Genes: WP_068823654.1

14. Purine-nucleoside phosphorylase (Guanosine) (PUNP3), EC 2.4.2.15
   Guanosine + Phosphate ⇌ Guanine + Alpha-D-Ribose 1-phosphate  (cytosol)
   Genes: WP_068823654.1

15. Guanine deaminase (GUAD), EC 3.5.4.3
   Guanine + H+ + H2O → Ammonium + Xanthine  (cytosol)
   Genes: WP_082911361.1

16. Xanthine dehydrogenase (XAND), EC 1.17.1.4
   H2O + NAD+ + Xanthine → H+ + NADH + Urate  (cytosol)
   Genes: WP_068823711.1

17. Guanine phosphoribosyltransferase (GUAPRT), EC 2.4.2.8
   Guanine + 5-Phospho-alpha-D-ribose 1-diphosphate → GMP + Diphosphate  (cytosol)
   Genes: WP_068820626.1 or WP_068822699.1

18. Guanylate kinase (GMP:ATP) (GK1), EC 2.7.4.8
   ATP + GMP ⇌ ADP + GDP  (cytosol)
   Genes: WP_068822789.1

19. 5'-nucleotidase (GMP) (NTD9), EC 3.1.3.5
   GMP + H2O → Guanosine + Phosphate  (cytosol)
   Genes: WP_068822667.1 or WP_068823453.1 or WP_082911420.1

20. Purine-nucleoside phosphorylase (Inosine) (PUNP5), EC 2.4.2.15
   Inosine + Phosphate ⇌ Hypoxanthine + Alpha-D-Ribose 1-phosphate  (cytosol)
   Genes: WP_068823654.1

21. Hypoxanthine phosphoribosyltransferase (Hypoxanthine) (HXPRT), EC 2.4.2.8
   Hypoxanthine + 5-Phospho-alpha-D-ribose 1-diphosphate → IMP + Diphosphate  (cytosol)
   Genes: WP_068822699.1

22. 5'-nucleotidase (IMP) (NTD11), EC 3.1.3.5
   H2O + IMP → Inosine + Phosphate  (cytosol)
   Genes: WP_068822667.1 or WP_068823453.1 or WP_082911420.1

23. Pyrimidine-nucleoside phosphorylase (uracil) (PYNP2r), EC 2.4.2.3
   Phosphate + Uridine ⇌ Alpha-D-Ribose 1-phosphate + Uracil  (cytosol)
   Genes: WP_068822211.1

24. Uracil phosphoribosyltransferase (UPPRT), EC 2.4.2.9
   5-Phospho-alpha-D-ribose 1-diphosphate + Uracil → Diphosphate + UMP  (cytosol)
   Genes: WP_068822362.1 or WP_068822792.1

25. 5'-nucleotidase (UMP) (NTD2), EC 3.1.3.5
   H2O + UMP → Phosphate + Uridine  (cytosol)
   Genes: WP_068820746.1 or WP_068822667.1 or WP_068823453.1 or WP_082911420.1

26. Uridine kinase  ATPUridine (URIK1), EC 2.7.1.48
   ATP + Uridine → ADP + H+ + UMP  (cytosol)
   Genes: WP_068822070.1

27. UMP kinase (UMPK), EC 2.7.4.4
   ATP + UMP ⇌ ADP + UDP  (cytosol)
   Genes: WP_068822339.1 or WP_068823050.1

28. Uridine kinase (GTP:Uridine) (URIK2), EC 2.7.1.48
   GTP + Uridine → GDP + H+ + UMP  (cytosol)
   Genes: WP_068822070.1

29. Ap4A synthetase (AP4AS), EC 2.7.7
   2 ATP + H+ → P1,P4-Bis(5'-adenosyl) tetraphosphate + Diphosphate  (cytosol)
   Genes: WP_068821090.1

30. Ap4A hydrolase (AP4AH), EC 3.6.1.41
   P1,P4-Bis(5'-adenosyl) tetraphosphate + H2O → 2 ADP + 2 H+  (cytosol)

31. ATP amine hydrolysis (spontaneous) (ATPHs), EC 3.5.4.18
   ATP + H+ + H2O → ITP + Ammonium  (cytosol)
   Genes: none (spontaneous)

32. Adentylate kinase (ITP) (ADK4)
   AMP + ITP ⇌ ADP + IDP  (cytosol)
   Genes: WP_068823401.1

33. Nucleoside-triphosphatase (ITP) (NTP10), EC 3.6.1.5
   H2O + ITP → H+ + IDP + Phosphate  (cytosol)
   Genes: WP_068820749.1

34. Nucleoside triphosphate pyrophosphorylase (itp) (NTPP9), EC 3.6.1.8
   H2O + ITP → H+ + IMP + Diphosphate  (cytosol)
   Genes: WP_068822162.1 or WP_068823419.1

35. Cytosine deaminase (CSND), EC 3.5.4.1
   Cytosine + H+ + H2O → Ammonium + Uracil  (cytosol)
   Genes: WP_068822675.1

36. Cytidylate kinase (CMP) (CYTK1), EC 2.7.4.25
   ATP + CMP ⇌ ADP + CDP  (cytosol)
   Genes: WP_068822339.1

37. Nucleoside-diphosphate kinase (ATP:CDP) (NDPK3), EC 2.7.4.6
   ATP + CDP ⇌ ADP + CTP  (cytosol)
   Genes: WP_068823337.1

38. Nucleoside-triphosphatase (CTP) (NTP5), EC 3.6.1.5
   CTP + H2O → CDP + H+ + Phosphate  (cytosol)
   Genes: WP_068820749.1

39. Pyruvate kinase(4) (PYK4), EC 2.7.1.40
   CDP + H+ + Phosphoenolpyruvate → CTP + Pyruvate  (cytosol)
   Genes: WP_068823282.1

40. Nucleoside triphosphate pyrophosphorylase (ctp) (NTPP4), EC 3.6.1.8
   CTP + H2O → CMP + H+ + Diphosphate  (cytosol)
   Genes: WP_068822162.1

41. Ribonucleoside-diphosphate reductase (CDP) (RNDR3), EC 1.17.4.1
   CDP + Reduced thioredoxin → DCDP + H2O + Oxidized thioredoxin  (cytosol)
   Genes: WP_068821802.1

42. Cytidylate kinase (dCMP) (CYTK2), EC 2.7.4.25
   ATP + DCMP ⇌ ADP + DCDP  (cytosol)
   Genes: WP_068822339.1

43. Nucleoside-diphosphate kinase (ATP:dCDP) (NDPK7), EC 2.7.4.6
   ATP + DCDP ⇌ ADP + DCTP  (cytosol)
   Genes: WP_068823337.1

44. DCTP deaminase (DCTPD), EC 3.5.4.13
   DCTP + H+ + H2O → DUTP + Ammonium  (cytosol)
   Genes: WP_068821487.1

45. DUTP diphosphatase (DUTPDP), EC 3.6.1.23
   DUTP + H2O → DUMP + H+ + Diphosphate  (cytosol)
   Genes: WP_068820656.1 or WP_068822162.1

46. 5'-nucleotidase (dUMP) (NTD1), EC 3.1.3.89
   DUMP + H2O → Deoxyuridine + Phosphate  (cytosol)
   Genes: WP_068820746.1 or WP_068822667.1 or WP_068823453.1

47. Deoxyuridine kinase (ATP:Deoxyuridine) (DURIK1), EC 2.7.1.21
   ATP + Deoxyuridine → ADP + DUMP + H+  (cytosol)
   Genes: WP_068821176.1

48. Thymidylate synthase (TMDS), EC 2.1.1.45
   DUMP + 5,10-Methylenetetrahydrofolate → 7,8-Dihydrofolate + DTMP  (cytosol)
   Genes: WP_068823632.1

49. DTMP kinase (DTMPK), EC 2.7.4.9
   ATP + DTMP ⇌ ADP + DTDP  (cytosol)

50. Nucleoside-diphosphate kinase (ATP:dTDP) (NDPK4), EC 2.7.4.6
   ATP + DTDP ⇌ ADP + DTTP  (cytosol)
   Genes: WP_068823337.1

51. Nucleoside triphosphate pyrophosphorylase (dttp) (NTPP7), EC 3.6.1.19
   DTTP + H2O → DTMP + H+ + Diphosphate  (cytosol)
   Genes: WP_068822162.1

52. 5'-nucleotidase (dTMP) (NTD5), EC 3.1.3.89
   DTMP + H2O → Phosphate + Thymidine  (cytosol)
   Genes: WP_068820746.1 or WP_068822667.1 or WP_068823453.1

53. Thymidine kinase (ATP:thymidine) (TMDK1), EC 2.7.1.21
   ATP + Thymidine → ADP + DTMP + H+  (cytosol)
   Genes: WP_068821176.1

54. Uridylate kinase (dUMP) (URIDK2r), EC 2.7.4.9
   ATP + DUMP ⇌ ADP + DUDP  (cytosol)
   Genes: WP_068822339.1

55. Nucleoside-diphosphate kinase (ATP:dUDP) (NDPK6), EC 2.7.4.6
   ATP + DUDP ⇌ ADP + DUTP  (cytosol)
   Genes: WP_068823337.1

56. Nucleoside triphosphate pyrophosphorylase (dctp) (NTPP3), EC 3.6.1.65
   DCTP + H2O → DCMP + H+ + Diphosphate  (cytosol)
   Genes: WP_068822162.1

57. 5'-nucleotidase (dCMP) (NTD3), EC 3.1.3.89
   DCMP + H2O → Deoxycytidine + Phosphate  (cytosol)
   Genes: WP_068822667.1 or WP_068823453.1

58. Deoxycytidine deaminase (DCYTD), EC 3.5.4.5
   Deoxycytidine + H+ + H2O → Deoxyuridine + Ammonium  (cytosol)
   Genes: WP_068821691.1

59. Diguanylate cyclase (DGUNC)
   2 GTP → 2 Diphosphate + Cyclic diguanosine monophosphate  (cytosol)
   Genes: WP_068821847.1 or WP_068822058.1 or WP_068822179.1 or WP_068822726.1 or WP_068822740.1 or WP_068823623.1

60. GTP amine hydrolysis (spontaneous) (GTPHs)
   GTP + H+ + H2O → Ammonium + XTP  (cytosol)
   Genes: none (spontaneous)

61. Nucleoside triphosphate pyrophosphorylase (xtp) (NTPP11), EC 3.6.1.66
   H2O + XTP → H+ + Diphosphate + Xanthosine 5'-phosphate  (cytosol)
   Genes: WP_068823419.1

62. 5'-nucleotidase (XMP) (NTD10), EC 3.1.3.5
   H2O + Xanthosine 5'-phosphate → Phosphate + Xanthosine  (cytosol)
   Genes: WP_068822667.1 or WP_068823453.1 or WP_082911420.1

63. Linear diguanylate phosphodiesterase (LDGUNPD)
   H2O + 5-Phosphoguanylyl(3->5)guanosine → 2 GMP + H+  (cytosol)

64. Nucleoside-diphosphate kinase (ATP:GDP) (NDPK1), EC 2.7.4.6
   ATP + GDP ⇌ ADP + GTP  (cytosol)
   Genes: WP_068823337.1

65. Nucleoside-diphosphate kinase (ATP:UDP) (NDPK2), EC 2.7.4.6
   ATP + UDP ⇌ ADP + UTP  (cytosol)
   Genes: WP_068823337.1

66. Nucleoside triphosphate pyrophosphorylase (utp) (NTPP8), EC 3.6.1.8
   H2O + UTP → H+ + Diphosphate + UMP  (cytosol)
   Genes: WP_068822162.1

67. Nicotinate-nucleotide adenylyltransferase (NNATr), EC 2.7.7.18
   ATP + H+ + Nicotinate D-ribonucleotide ⇌ Deamino-NAD+ + Diphosphate  (cytosol)
   Genes: WP_068822787.1

68. 5'-nucleotidase (dIMP) (periplasm) (NTD12pp)
   DIMP + H2O → Deoxyinosine + Phosphate  (periplasm)
   Genes: WP_068822667.1

69. 5'-nucleotidase (dUMP) (NTD1pp), EC 3.1.3.89
   DUMP + H2O → Deoxyuridine + Phosphate  (periplasm)
   Genes: WP_068822667.1

70. 5'-nucleotidase (UMP) (NTD2pp), EC 3.1.3.5
   H2O + UMP → Phosphate + Uridine  (periplasm)
   Genes: WP_068822667.1

71. 5'-nucleotidase (dCMP) (NTD3pp), EC 3.1.3.89
   DCMP + H2O → Deoxycytidine + Phosphate  (periplasm)
   Genes: WP_068822667.1

72. 5'-nucleotidase (CMP) (NTD4), EC 3.1.3.91
   CMP + H2O → Cytidine + Phosphate  (cytosol)
   Genes: WP_068822667.1 or WP_068823453.1 or WP_082911420.1

73. Cytidine deaminase (CYTD), EC 3.5.4.5
   Cytidine + H+ + H2O → Ammonium + Uridine  (cytosol)
   Genes: WP_068821691.1

74. ATP:cytidine 5'-phosphotransferase (CYTDK1), EC 2.7.1.48
   ATP + Cytidine → ADP + CMP + H+  (cytosol)
   Genes: WP_068822070.1

75. Cytidine kinase (GTP) (CYTDK2), EC 2.7.1.48
   Cytidine + GTP → CMP + GDP + H+  (cytosol)
   Genes: WP_068822070.1

76. 5'-nucleotidase (dAMP) (NTD6pp), EC 3.1.3.89
   DAMP + H2O → Deoxyadenosine + Phosphate  (periplasm)
   Genes: WP_068822667.1

77. 5'-nucleotidase (AMP) (NTD7), EC 3.1.3.5
   AMP + H2O → Adenosine + Phosphate  (cytosol)
   Genes: WP_068822667.1 or WP_068823453.1 or WP_082911420.1

78. Adenosine deaminase (ADA), EC 3.5.4.4
   Adenosine + H+ + H2O → Inosine + Ammonium  (cytosol)
   Genes: WP_082911266.1

79. Adenosine kinase (ADNK1), EC 2.7.1.74
   Adenosine + ATP → ADP + AMP + H+  (cytosol)
   Genes: WP_068822327.1 or WP_068822902.1 or WP_068823401.1

80. 5'-nucleotidase (dGMP) (NTD8pp), EC 3.1.3.89
   DGMP + H2O → Deoxyguanosine + Phosphate  (periplasm)
   Genes: WP_068822667.1

81. 5'-nucleotidase (GMP) (NTD9pp), EC 3.1.3.5
   GMP + H2O → Guanosine + Phosphate  (periplasm)
   Genes: WP_068822667.1

82. Nucleoside-triphosphatase (GTP) (NTP3), EC 3.6.5.6
   GTP + H2O → GDP + H+ + Phosphate  (cytosol)
   Genes: WP_068820749.1

83. Nucleoside triphosphate pyrophosphorylase (gtp) (NTPP2), EC 3.6.1.8
   GTP + H2O → GMP + H+ + Diphosphate  (cytosol)
   Genes: WP_068822162.1

84. Nucleoside triphosphate pyrophosphorylase (atp) (NTPP6), EC 3.6.1.8
   ATP + H2O → AMP + H+ + Diphosphate  (cytosol)
   Genes: WP_068822162.1

85. Pyruvate kinase(2) (PYK2), EC 2.7.1.40
   H+ + Phosphoenolpyruvate + UDP → Pyruvate + UTP  (cytosol)
   Genes: WP_068823282.1

86. Pyruvate kinase(3) (PYK3), EC 2.7.1.40
   GDP + H+ + Phosphoenolpyruvate → GTP + Pyruvate  (cytosol)
   Genes: WP_068823282.1

87. Ribonucleoside-diphosphate reductase (ADP) (RNDR1), EC 1.17.4.1
   ADP + Reduced thioredoxin → DADP + H2O + Oxidized thioredoxin  (cytosol)
   Genes: WP_068821802.1

88. Deoxyadenylate kinase (DADK), EC 2.7.4.3
   ATP + DAMP ⇌ ADP + DADP  (cytosol)
   Genes: WP_068820772.1 or WP_068823401.1

89. Nucleoside-diphosphate kinase (ATP:dADP) (NDPK8), EC 2.7.4.6
   ATP + DADP ⇌ ADP + DATP  (cytosol)
   Genes: WP_068823337.1

90. DATP amine hydrolysis (spontaneous) (DATPHs)
   DATP + H+ + H2O → DITP + Ammonium  (cytosol)
   Genes: none (spontaneous)

91. Nucleoside triphosphate pyrophosphorylase (ditp) (NTPP10), EC 3.6.1.66
   DITP + H2O → DIMP + H+ + Diphosphate  (cytosol)
   Genes: WP_068822162.1 or WP_068823419.1

92. 5'-nucleotidase (dIMP) (NTD12)
   DIMP + H2O → Deoxyinosine + Phosphate  (cytosol)

93. Nucleoside triphosphate pyrophosphorylase (datp) (NTPP5), EC 3.6.1.19
   DATP + H2O → DAMP + H+ + Diphosphate  (cytosol)
   Genes: WP_068822162.1

94. 5'-nucleotidase (dAMP) (NTD6), EC 3.1.3.89
   DAMP + H2O → Deoxyadenosine + Phosphate  (cytosol)
   Genes: WP_068822667.1 or WP_068823453.1

95. Ribonucleoside-diphosphate reductase (GDP) (RNDR2), EC 1.17.4.1
   GDP + Reduced thioredoxin → DGDP + H2O + Oxidized thioredoxin  (cytosol)
   Genes: WP_068821802.1

96. Nucleoside-diphosphate kinase (ATP:dGDP) (NDPK5), EC 2.7.4.6
   ATP + DGDP ⇌ ADP + DGTP  (cytosol)
   Genes: WP_068823337.1

97. Nucleoside triphosphate pyrophosphorylase (dgtp) (NTPP1), EC 3.6.1.19
   DGTP + H2O → DGMP + H+ + Diphosphate  (cytosol)
   Genes: WP_068822162.1

98. 5'-nucleotidase (dGMP) (NTD8), EC 3.1.3.89
   DGMP + H2O → Deoxyguanosine + Phosphate  (cytosol)
   Genes: WP_068822667.1 or WP_068823453.1

99. Ribonucleoside-diphosphate reductase (UDP) (RNDR4), EC 1.17.4.1
   Reduced thioredoxin + UDP → DUDP + H2O + Oxidized thioredoxin  (cytosol)
   Genes: WP_068821802.1

100. Ribonucleoside-triphosphate reductase (ATP) (flavodoxin) (RNTR1c)
   ATP + Flavodoxin (reduced) - obsolete → DATP + H2O + Flavodoxin (oxidized) - obsolete  (cytosol)

Genes: WP_082911266.1, WP_068823401.1, WP_068822789.1, WP_068822327.1, WP_068822902.1, WP_068820626.1, WP_068822080.1, WP_068821090.1, WP_068822675.1, WP_068821691.1, WP_068822070.1, WP_068822339.1, WP_068820772.1, WP_068821487.1, WP_068821847.1, WP_068822058.1, WP_068822179.1, WP_068822726.1, WP_068822740.1, WP_068823623.1, WP_068821176.1, WP_068823654.1, WP_068820656.1, WP_068822162.1, WP_082911361.1, WP_068822699.1, WP_068823711.1, WP_068823337.1, WP_068822787.1, WP_068820746.1, WP_068822667.1, WP_068823453.1, WP_082911420.1, WP_068820749.1, WP_068823419.1, WP_068823809.1, WP_068823282.1, WP_068822211.1, WP_068821802.1, WP_068823632.1, WP_068823050.1, WP_068822362.1, WP_068822792.1